Coenzyme A biosynthesis in Paenibacillus graminis

Class: Cofactor biosynthesis. Proteins placed by automatic annotation (unreviewed entries).

Sub-pathway: CoA from (R)-pantothenate
Step 1 of 5: pantothenate kinase (EC 2.7.1.33). Genes: coaX (PGRAT_00310, A0A089LZC3)
  (R)-pantothenate + ATP = (R)-4'-phosphopantothenate + ADP + H(+) [RHEA:16373]
Step 3 of 5: phosphopantothenoylcysteine decarboxylase (EC 4.1.1.36); phosphopantothenate--cysteine ligase (CTP) (EC 6.3.2.5). Genes: coaBC (PGRAT_13500, A0A089M410)
  N-[(R)-4-phosphopantothenoyl]-L-cysteine + H(+) = (R)-4'-phosphopantetheine + CO2 [RHEA:16793]
  (R)-4'-phosphopantothenate + L-cysteine + CTP = N-[(R)-4-phosphopantothenoyl]-L-cysteine + CMP + diphosphate + H(+) [RHEA:19397]
Step 4 of 5: pantetheine-phosphate adenylyltransferase (EC 2.7.7.3). Genes: coaD (PGRAT_14610, A0A089M8M1)
  (R)-4'-phosphopantetheine + ATP + H(+) = 3'-dephospho-CoA + diphosphate [RHEA:19801]
Step 5 of 5: dephospho-CoA kinase (EC 2.7.1.24). Genes: coaE (PGRAT_10920, A0A089M2T4)
  3'-dephospho-CoA + ATP = ADP + CoA + H(+) [RHEA:18245]
